# cimetidine pharmacodynamics pathway

Organism: Canis lupus familiaris
Source: Rat Genome Database Pathway Ontology annotations
Evidence codes: ISO sequence orthology

The pathway of cimetidine-target interaction and of the biochemical or physiological responses to drug. The drug is a histamine H2 receptor antagonist used for the treatment of various acid disorders. Genetic variations can cause differences in the response of the organism to the drug.

Genes annotated directly: ISO from SMPDB (10):
ATP4A ATP4B CA1 CCKBR CHRM3 CLIC2 GAST HRH2 SLC26A3 SST

Identifier: PW:0002112
Parent terms: is a cimetidine drug pathway
